Spermidine biosynthesis in Planococcus citreus

Class: Amine and polyamine biosynthesis. Proteins placed by automatic annotation (unreviewed entries).

Sub-pathway: spermidine from putrescine
Step 1 of 1: spermidine synthase (EC 2.5.1.16). Genes: speE (DFR62_1042, A0A497YIK7)
  S-adenosyl 3-(methylsulfanyl)propylamine + putrescine = S-methyl-5'-thioadenosine + spermidine + H(+) [RHEA:12721]
